Thiamine diphosphate biosynthesis in Botrimarina hoheduenensis

Class: Cofactor biosynthesis. Proteins placed by automatic annotation (unreviewed entries).

Sub-pathway: thiamine phosphate from 4-amino-2-methyl-5-diphosphomethylpyrimidine and 4-methyl-5-(2-phosphoethyl)-thiazole
Step 1 of 1: thiamine phosphate synthase (EC 2.5.1.3). Genes: thiE (Pla111_01160, A0A5C5WDX5)
  2-(2-carboxy-4-methylthiazol-5-yl)ethyl phosphate + 4-amino-2-methyl-5-(diphosphooxymethyl)pyrimidine + 2 H(+) = thiamine phosphate + CO2 + diphosphate [RHEA:47848]
  2-[(2R,5Z)-2-carboxy-4-methylthiazol-5(2H)-ylidene]ethyl phosphate + 4-amino-2-methyl-5-(diphosphooxymethyl)pyrimidine + 2 H(+) = thiamine phosphate + CO2 + diphosphate [RHEA:47844]
  4-methyl-5-(2-phosphooxyethyl)-thiazole + 4-amino-2-methyl-5-(diphosphooxymethyl)pyrimidine + H(+) = thiamine phosphate + diphosphate [RHEA:22328]

Sub-pathway: thiamine diphosphate from thiamine phosphate
Step 1 of 1: thiamine-phosphate kinase (EC 2.7.4.16). Genes: thiL (Pla111_02180, A0A5C5WCP7)
  thiamine phosphate + ATP = thiamine diphosphate + ADP [RHEA:15913]

Not placed at a step:
Member: phosphomethylpyrimidine synthase (EC 4.1.99.17). Genes: thiC (Pla111_05430, A0A5C5WCW3)
  5-amino-1-(5-phospho-beta-D-ribosyl)imidazole + S-adenosyl-L-methionine = 4-amino-2-methyl-5-(phosphooxymethyl)pyrimidine + CO + 5'-deoxyadenosine + formate + L-methionine + 3 H(+) [RHEA:24840]
Member: thiazole synthase (EC 2.8.1.10). Genes: thiG (Pla111_23990, A0A5C5VXS6)
  [ThiS sulfur-carrier protein]-C-terminal-Gly-aminoethanethioate + 2-iminoacetate + 1-deoxy-D-xylulose 5-phosphate = [ThiS sulfur-carrier protein]-C-terminal Gly-Gly + 2-[(2R,5Z)-2-carboxy-4-methylthiazol-5(2H)-ylidene]ethyl phosphate + 2 H2O + H(+) [RHEA:26297]
